# Coenzyme metabolism > tetrapyrrol biosynthesis > 5-aminolevulinic acid formation > glutamate-1-semialdehyde-2,1-aminomutase

Organism: Setaria italica
Source: MapMan bin assignment (PLAZA 5.0)

Genes assigned to this bin (1):
- Seita.3G195200

Identifier: 7.12.1.4
Parent bin: Coenzyme metabolism > tetrapyrrol biosynthesis > 5-aminolevulinic acid formation
